Organism: Thermoanaerobacterium saccharolyticum JW/SL-YS485. Proteins placed by automatic annotation (unreviewed entries).

Member. Genes: Tsac_0683 (I3VT62)
  C-terminal L-cysteinyl-[HypE protein] + carbamoyl phosphate + ATP + H2O = C-terminal S-carboxamide-L-cysteinyl-[HypE protein] + AMP + phosphate + diphosphate + H(+) [RHEA:55636]

Pathway: [NiFe] hydrogenase maturation (protein modification) in Thermoanaerobacterium saccharolyticum JW/SL-YS485.
